Organism: Canis familiaris

Inferred computationally, by protein orthology, from the curated human pathway; names of forms and residue numbers follow that pathway's proteins.

Steps, following the curated links (steps without a link are placed after those that make their inputs):

1. Unwinding DNA for the nascent transcript
Equation: pol II transcription complex + NTP(4-) => pol II transcription complex + PPi
Compartment: nucleoplasm
Catalysed by: TFIIH, 3'-5' DNA helicase activity (active unit: ERCC3) (EC 5.6.2.4)
Where:
  pol II transcription complex = complex of TFIIA, TFIID, template DNA with first transcript dinucleotide, opened to +8 position, RNA Polymerase II (unphosphorylated):TFIIF complex, TFIIH, TFIIE, GTF2B
  TFIIA = complex of GTF2A1(275-376), GTF2A2, GTF2A1(1-274)
  TFIID = complex of TAF4, TAF1, TBP, Ghost homologue of TAF13, TAF12, TAF3, TAF5, TAF15, TAF9B, TAF8, TAF9, TAF4B, TAF11, TAF2, TAF7,TAF7L, TAF6, TAF10
  TAF7,TAF7L = any of TAF7, TAF7L
  RNA Polymerase II (unphosphorylated):TFIIF complex = complex of TFIIF, RNA Polymerase II holoenzyme complex (unphosphorylated)
  TFIIF = complex of GTF2F2, GTF2F1
  RNA Polymerase II holoenzyme complex (unphosphorylated) = complex of POLR2H, A0A8I3MSU0, POLR2L, POLR2G, POLR2C, POLR2J, POLR2E, POLR2I, POLR2D, POLR2B, Ghost homologue of POLR2F, POLR2A
  TFIIH = complex of LOC478089, GTF2H5, GTF2H4, ERCC2, ERCC3, GTF2H1, GTF2H3, CAK
  CAK = complex of Ghost homologue of CDK7, CCNH, MNAT1
  TFIIE = complex of GTF2E1 (LOC119864634), GTF2E2
  NTP(4-) = nucleoside 5'-triphoshate(4-)
PMID: 9405375, 11784853, 8465201
Follows, from another pathway: Newly Formed Phosphodiester Bond Stabilized and PPi Released
Followed by: step 2

2. Unwinding of DNA for the Nascent Transcript: Second Transition
Equation: ATP + pol II transcription complex containing 3 Nucleotide long transcript => PPi + AMP + pol II transcription complex containing 3 Nucleotide long transcript
Compartment: nucleoplasm
Catalysed by: TFIIH, 3'-5' DNA helicase activity (active unit: ERCC3) (EC 5.6.2.4)
Where:
  pol II transcription complex containing 3 Nucleotide long transcript = complex of TFIIA, TFIID, RNA Polymerase II (unphosphorylated):TFIIF complex, TFIIH, TFIIE, template DNA:3 nucleotide transcript hybrid, GTF2B
PMID: 9405375, 11784853, 8465201
Followed by: step 3

3. Addition of the fourth nucleotide on the Nascent Transcript: Second Transition
Equation: NTP(4-) + pol II transcription complex containing 3 Nucleotide long transcript => pol II transcription complex containing 4 nucleotide long transcript + GTF2B + PPi
Compartment: nucleoplasm
Catalysed by: RNA Polymerase II (unphosphorylated):TFIIF complex, DNA-directed RNA polymerase activity (active unit: RNA Polymerase II holoenzyme complex (unphosphorylated)) (EC 2.7.7.6)
Where:
  pol II transcription complex containing 4 nucleotide long transcript = complex of TFIIA, TFIID, RNA Polymerase II (unphosphorylated):TFIIF complex, TFIIH, TFIIE, template DNA:4 nucleotide transcript hybrid
PMID: 9405375, 11784853
Followed by: step 4
Leads on, in another pathway, to: Abortive Initiation Before Second Transition

4. Addition of Nucleotides 5 through 9 on the growing Transcript
Equation: 5 NTP(4-) + pol II transcription complex containing 4 nucleotide long transcript => TFIIA + TFIID + pol II transcription complex containing 9 nucleotide long transcript + TFIIE + 5 PPi
Compartment: nucleoplasm
Catalysed by: RNA Polymerase II (unphosphorylated):TFIIF complex, DNA-directed RNA polymerase activity (active unit: RNA Polymerase II holoenzyme complex (unphosphorylated)) (EC 2.7.7.6)
Where:
  pol II transcription complex containing 9 nucleotide long transcript = complex of RNA Polymerase II (unphosphorylated):TFIIF complex, template DNA:9 nucleotide transcript hybrid, TFIIH
PMID: 9405375, 7601352, 11739720, 9256425
Followed by: step 5
Leads on, in another pathway, to: Abortive Initiation After Second Transition

5. Addition of nucleotides 10 and 11 on the growing transcript: Third Transition
Equation: pol II transcription complex containing 9 nucleotide long transcript + 2 NTP(4-) => pol II transcription complex containing 11 nucleotide long transcript + 2 PPi
Compartment: nucleoplasm
Catalysed by: RNA Polymerase II (unphosphorylated):TFIIF complex, DNA-directed RNA polymerase activity (active unit: RNA Polymerase II holoenzyme complex (unphosphorylated)) (EC 2.7.7.6)
Where:
  pol II transcription complex containing 11 nucleotide long transcript = complex of RNA Polymerase II (unphosphorylated):TFIIF complex, TFIIH, template DNA:11 nucleotide transcript hybrid
PMID: 9405375, 7601352
Followed by: step 6

6. Addition of nucleotides between position +11 and +30
Equation: pol II transcription complex containing 11 nucleotide long transcript + NTP(4-) => PPi + Pol II transcription complex containing extruded transcript to +30
Compartment: nucleoplasm
Catalysed by: RNA Polymerase II (unphosphorylated):TFIIF complex, DNA-directed RNA polymerase activity (active unit: RNA Polymerase II holoenzyme complex (unphosphorylated)) (EC 2.7.7.6)
Where:
  Pol II transcription complex containing extruded transcript to +30 = complex of RNA Polymerase II (unphosphorylated):TFIIF complex, TFIIH, template DNA:30 nt transcript hybrid
PMID: 11486021, 7601352, 11433015, 9353262
Leads on, in another pathway, to: Extrusion of 5'-end of 30 nt long transcript through the pore in Pol II complex

7. Addition of the third nucleotide on the nascent transcript
Equation: pol II transcription complex + NTP(4-) => PPi + pol II transcription complex containing 3 Nucleotide long transcript
Compartment: nucleoplasm
Catalysed by: RNA Polymerase II (unphosphorylated):TFIIF complex, DNA-directed RNA polymerase activity (active unit: RNA Polymerase II holoenzyme complex (unphosphorylated)) (EC 2.7.7.6)
PMID: 9405375, 11784853
Follows, from another pathway: Newly Formed Phosphodiester Bond Stabilized and PPi Released
Leads on, in another pathway, to: Abortive Initiation Before Second Transition

Genes (44): A0A8I3MSU0, CCNH, ERCC2, ERCC3, GTF2A1, GTF2A2, GTF2B, GTF2E2, GTF2F1, GTF2F2, GTF2H1, GTF2H3, GTF2H4, GTF2H5, LOC119864634, LOC478089, MNAT1, POLR2A, POLR2B, POLR2C, POLR2D, POLR2E, POLR2G, POLR2H, POLR2I, POLR2J, POLR2L, TAF1, TAF10, TAF11, TAF12, TAF15, TAF2, TAF3, TAF4, TAF4B, TAF5, TAF6, TAF7, TAF7L, TAF8, TAF9, TAF9B, TBP

These steps make up the pathway: RNA Polymerase II Promoter Escape
Reactome R-CFA-73776; GO: transcription elongation by RNA polymerase II (GO:0006368)

Part of: RNA Polymerase II Transcription Initiation And Promoter Clearance

PMID: 9405375